Organism: Zea mays CML69
Source: MaizeGDB_E2P2_CML69 E2P2 pathway table (computationally predicted pathway/genome database)

Steps:
1. L-phenylalanine + dioxygen + a reduced [NADPH-hemoprotein reductase] => N-hydroxy-L-phenylalanine + an oxidized [NADPH-hemoprotein reductase] + H2O + H+
   no enzyme is linked to this step in the database
2. N-hydroxy-L-phenylalanine + dioxygen + a reduced [NADPH-hemoprotein reductase] => N,N-dihydroxy-L-phenylalanine + an oxidized [NADPH-hemoprotein reductase] + H2O
   no enzyme is linked to this step in the database
3. H+ + N,N-dihydroxy-L-phenylalanine => (E)-phenylacetaldoxime + CO2 + H2O
   no enzyme is linked to this step in the database
4. (E)-phenylacetaldoxime + dioxygen + a reduced [NADPH-hemoprotein reductase] => 1-aci-nitro-2-ethylbenzene + an oxidized [NADPH-hemoprotein reductase] + H2O (EC 1.-.-.-)
   no enzyme is linked to this step in the database
5. 1-aci-nitro-2-ethylbenzene + glutathione => (Z)-1-(glutathione-S-yl)-2-phenyl-acetohydroximate + H2O (spontaneous)
6. (Z)-1-(glutathione-S-yl)-2-phenyl-acetohydroximate + H2O => (Z)-1-(glycylcystein-S-yl)-2-phenyl-acetohydroximate + L-glutamate (EC 3.4.19)
   enzyme: enzyme, encoded by Zm00020ab053910, Zm00020ab100480, Zm00020ab209650, Zm00020ab220220
7. (Z)-1-(glycylcystein-S-yl)-2-phenyl-acetohydroximate + H2O => H+ + (Z)-2-phenyl-1-thioacetohydroximate + L-seryl-glycine (EC 4.4.1)
   no enzyme is linked to this step in the database
8. UDP-α-D-glucose + (Z)-2-phenyl-1-thioacetohydroximate => desulfoglucotropeolin + UDP (EC 2.4.1.195)
   no enzyme is linked to this step in the database
9. desulfoglucotropeolin + 3'-phosphoadenylyl-sulfate => adenosine 3',5'-bisphosphate + H+ + glucotropeolin (EC 2.8.2.24)
   enzyme: aromatic desulfoglucosinolate sulfotransferase, encoded by Zm00020ab053710

Genes (5): Zm00020ab053910, Zm00020ab100480, Zm00020ab209650, Zm00020ab220220, Zm00020ab053710

Pathway name: glucosinolate biosynthesis from phenylalanine

Identifier: PWY-2821
Pathway class: Glucosinolate Biosynthesis
Evidence in the reference record: experimental
References: PMID 12049923, 15358770, 14871316, 19483696, 10799553, 11553739, 12060294

Summary (from the reference record of this pathway):
Glucosinolates are nitrogen and sulfur containing secondary metabolites found mainly in the order Capparales, which includes crop plants such as oilseed rape, and the model plant Arabidopsis of the Brassicaceae family. Glucosinolates play an important role in plant defense. They also give the typical sharp taste and odor to many members of the Brassicaceae family such as mustard. Glucosinolates are derived from amino acids including methionine, phenylalanine and tyrosine, and tryptophan, and are grouped into aliphatic, aromatic, and indolic glucosinolates, respectively. Most of our knowledge on glucosinolate metabolism came from studies in Arabidopsis. Arabidopsis accumulates over 30 different glucosinolates, of which the majority are aliphatic glucosinolates derived from chain elongated methionine (range from homomethionine to hexahomomethionine). The profile of these glucosinolates varies a lot among Arabidopsis ecotypes, a result of allelic variation of the genes involved in glucosinolate biosynthesis. The conversion of aldoxime to thiohydroximate in glucosinolate biosynthesis involves the incorporation of reduced sulfur. Cysteine was previously suggested to be the sulfur-donor. Recent evidence indicates, however, glutathione is more likely to be the sulfur-donating molecule [PMID 19483696].
